Gluconeogenesis in Laetiporus sulphureus 93-53

Class: Carbohydrate biosynthesis. Proteins placed by automatic annotation (unreviewed entries).

Member: triose-phosphate isomerase (EC 5.3.1.1). Genes: LAESUDRAFT_729798 (A0A165CHL0)
  D-glyceraldehyde 3-phosphate = dihydroxyacetone phosphate [RHEA:18585]
Member: phosphoenolpyruvate carboxykinase (ATP) (EC 4.1.1.49). Genes: LAESUDRAFT_727868 (A0A165DEA3)
  oxaloacetate + ATP = phosphoenolpyruvate + ADP + CO2 [RHEA:18617]
Member: pyruvate carboxylase (EC 6.4.1.1). Genes: LAESUDRAFT_722019 (A0A165G600)
  hydrogencarbonate + pyruvate + ATP = oxaloacetate + ADP + phosphate + H(+) [RHEA:20844]
